Dimethylallyl diphosphate biosynthesis in Parapedobacter indicus

Class: Isoprenoid biosynthesis. Proteins placed by automatic annotation (unreviewed entries).

Other members. Genes: SAMN05444682_10529 (A0A1I3JY65)
